A KEGG organism pathway
Organism: Acetivibrio thermocellus ATCC 27405 (Prokaryotes > Bacteria > Clostridia > Acetivibrio)
Projected from a reference pathway through KEGG orthologs, so not all of it need apply to this organism.

[Reaction sequence 1 (genes listed for only part of it)]
1) GTP => 2,5-Diamino-6-(5-phospho-D-ribosylamino)pyrimidin-4(3H)-one. GTP + 4 H2O <=> Formate + 2,5-Diamino-6-(5-phospho-D-ribosylamino)pyrimidin-4(3H)-one + 2 Orthophosphate (R00425, EC 3.5.4.25). Catalysed by 3,4-dihydroxy 2-butanone 4-phosphate synthase / GTP cyclohydrolase II: Cthe_0106.
2) 2,5-Diamino-6-(5-phospho-D-ribosylamino)pyrimidin-4(3H)-one => 5-Amino-6-(5'-phosphoribosylamino)uracil. 2,5-Diamino-6-(5-phospho-D-ribosylamino)pyrimidin-4(3H)-one + H2O <=> 5-Amino-6-(5'-phosphoribosylamino)uracil + Ammonia (R03459, EC 3.5.4.26). Catalysed by diaminohydroxyphosphoribosylaminopyrimidine deaminase / 5-amino-6-(5-phosphoribosylamino)uracil reductase: Cthe_0104.
3) 5-Amino-6-(5'-phosphoribosylamino)uracil => 5-Amino-6-(5'-phospho-D-ribitylamino)uracil. 5-Amino-6-(5'-phospho-D-ribitylamino)uracil + NADP+ <=> 5-Amino-6-(5'-phosphoribosylamino)uracil + NADPH + H+ (R03458, EC 1.1.1.193). Catalysed by diaminohydroxyphosphoribosylaminopyrimidine deaminase / 5-amino-6-(5-phosphoribosylamino)uracil reductase: Cthe_0104.
4) 5-Amino-6-(5'-phospho-D-ribitylamino)uracil => 5-Amino-6-(1-D-ribitylamino)uracil. Reaction R07280. No gene is listed for this step.
5) New starting compound: D-Ribulose 5-phosphate => L-3,4-Dihydroxybutan-2-one 4-phosphate. D-Ribulose 5-phosphate <=> L-3,4-Dihydroxybutan-2-one 4-phosphate + Formate (R07281, EC 4.1.99.12). Catalysed by 3,4-dihydroxy 2-butanone 4-phosphate synthase / GTP cyclohydrolase II: Cthe_0106.
6) 5-Amino-6-(1-D-ribitylamino)uracil + L-3,4-Dihydroxybutan-2-one 4-phosphate => 6,7-Dimethyl-8-(D-ribityl)lumazine. 5-Amino-6-(1-D-ribitylamino)uracil + L-3,4-Dihydroxybutan-2-one 4-phosphate <=> 6,7-Dimethyl-8-(D-ribityl)lumazine + 2 H2O + Orthophosphate (R04457, EC 2.5.1.78). Catalysed by 6,7-dimethyl-8-ribityllumazine synthase: Cthe_0107.
7) 6,7-Dimethyl-8-(D-ribityl)lumazine => Riboflavin. 2 6,7-Dimethyl-8-(D-ribityl)lumazine <=> Riboflavin + 5-Amino-6-(1-D-ribitylamino)uracil (R00066, EC 2.5.1.9). Catalysed by riboflavin synthase: Cthe_0105.
8) Riboflavin => FMN. ATP + Riboflavin <=> ADP + FMN (R00549, EC 2.7.1.26). Catalysed by riboflavin kinase / FMN adenylyltransferase: Cthe_0987.
9) FMN => FAD. ATP + FMN <=> Diphosphate + FAD (R00161, EC 2.7.7.2). Catalysed by riboflavin kinase / FMN adenylyltransferase: Cthe_0987.

[Further reactions]
  Dimethylallyl diphosphate => Dimethylallyl phosphate. Dimethylallyl diphosphate + H2O <=> Dimethylallyl phosphate + Orthophosphate (R12896, EC 3.6.1.-). Catalysed by ADP-ribose diphosphatase: Cthe_0674.

Name of this pathway: Riboflavin metabolism - Acetivibrio thermocellus ATCC 27405
KEGG pathway cth00740
Class: Metabolism > Metabolism of cofactors and vitamins
